# ENAH
Organism: Homo sapiens

Predicted complexes listed under this subunit:
1. VASP, ZYX, ENAH, EVL [hu.MAP3]
2. VASP, ENAH, EVL [hu.MAP, hu.MAP2]
3. VASP, ENAH, PDLIM7, EVL [hu.MAP2]